Cornified envelope formation - Pygoscelis adeliae (Adelie penguin)
KEGG pathway padl04382
Organism: Pygoscelis adeliae (Adelie penguin) (Eukaryotes > Animals > Birds > other Neoaves)
The steps and any description are KEGG's general ones. This genome's genes are matched to them by orthology.
Only part of this genome's gene assignments is listed here.
Class: Organismal Systems > Development and regeneration

[Interactions and regulation (reference wiring, genes placed by orthology)]
- Ultra-long-chain omega-hydroxy fatty acid binds the complex of 103923818 [KRT2]/103923826 [KRT2] + 103923201 [DSG2]/103923154 [DSG4].

[Genes]
- SPTLC2 (103912978): serine palmitoyltransferase 2 [K00654; EC 2.3.1.50]
- SPTLC3 (103913117): serine palmitoyltransferase 3 [K00654; EC 2.3.1.50]
- SPTLC1 (103918125): serine palmitoyltransferase 1 [K00654; EC 2.3.1.50]
- UGCG (103921094): ceramide glucosyltransferase [K00720; EC 2.4.1.80]
- GBA1 (103915139): LOW QUALITY PROTEIN: glucosylceramidase [K01201; EC 3.2.1.45]
- FURIN (103914782): furin [K01349; EC 3.4.21.75]
- CAPN11 (103922858): LOW QUALITY PROTEIN: calpain-11 [K01367; EC 3.4.22.52]
- BLMH (103920817): bleomycin hydrolase [K01372; EC 3.4.22.40]
- 103921338: protein-arginine deiminase type-1-like [K01481; EC 3.5.3.15]
- PADI2 (103921340): protein-arginine deiminase type-2 [K01481; EC 3.5.3.15]
- HAL (103914631): histidine ammonia-lyase [K01745; EC 4.3.1.3]
- PPP2R2A (103913101): serine/threonine-protein phosphatase 2A 55 kDa regulatory subunit B alpha isoform [K04354]
- PPP2R2D (103918516): serine/threonine-protein phosphatase 2A 55 kDa regulatory subunit B delta isoform [K04354]
- PPP2R2C (103920951): protein phosphatase 2, regulatory subunit B, gamma [K04354]
- PPP2R2B (103923123): serine/threonine-protein phosphatase 2A 55 kDa regulatory subunit B beta isoform [K04354]
- PPP2CB (103913386): serine/threonine-protein phosphatase 2A catalytic subunit beta isoform [K04382; EC 3.1.3.16]
- PPP2CA (103915849): serine/threonine-protein phosphatase 2A catalytic subunit alpha isoform [K04382; EC 3.1.3.16]
- KDSR (103919233): 3-ketodihydrosphingosine reductase [K04708; EC 1.1.1.102]
- 103921864: protein-glutamine gamma-glutamyltransferase E-like [K05620; EC 2.3.2.13]
- 103924884: protein-glutamine gamma-glutamyltransferase 5-like [K05622; EC 2.3.2.13]
- ABCA12 (103921642): ATP-binding cassette sub-family A member 12 [K05646]
- TJP1 (103914850): tight junction protein ZO-1 isoform X1 [K05701]
- CLDN18 (103915948): claudin-18 isoform X1 [K06087]
- 103916505: claudin-4-like [K06087]
- 103916506: claudin-4-like [K06087]
- CLDN23 (103921761): claudin-23 [K06087]
- CLDN12 (103922391): claudin-12 [K06087]
- 103922536: claudin-22-like [K06087]
- CLDN1 (103925395): claudin-1 [K06087]
- COL4A2 (103915656): collagen alpha-2(IV) chain [K06237]
- COL4A1 (103915657): collagen alpha-1(IV) chain [K06237]
- COL4A4 (103917905): collagen alpha-4(IV) chain [K06237]
- COL4A3 (103917906): collagen alpha-3(IV) chain [K06237]
- COL4A5 (103920153): collagen alpha-5(IV) chain [K06237]
- COL4A6 (103920223): LOW QUALITY PROTEIN: collagen alpha-6(IV) chain [K06237]
- LAMA5 (103919308): LOW QUALITY PROTEIN: laminin subunit alpha-5 [K06240]
- LAMA3 (103923209): laminin subunit alpha-3 [K06240]
- LAMB3 (103923603): laminin subunit beta-3 [K06244]
- LAMC2 (103917492): laminin subunit gamma-2 [K06246]
- ITGA6 (103924246): integrin alpha-6 isoform X1 [K06485]
- ITGB4 (103917473): integrin beta-4 [K06525]
- 103923201: desmoglein 2 [K07597]
- 103923154: desmoglein 4 [K07599]
- COL17A1 (103920667): collagen type XVII alpha [K07603]
- 103921624: keratin, type I cytoskeletal 14 [K07604]
- KRT23 (103921629): LOW QUALITY PROTEIN: keratin, type I cytoskeletal 23 [K07604]
- 103923818: LOW QUALITY PROTEIN: keratin, type II cytoskeletal 3-like [K07605]
- 103923826: keratin, type II cytoskeletal 5-like [K07605]
- ST14 (103915698): suppressor of tumorigenicity 14 protein [K08670; EC 3.4.21.109]
- PCSK6 (103914824): proprotein convertase subtilisin/kexin type 6 [K08672; EC 3.4.21.-]
- SLC27A4 (103915311): long-chain fatty acid transport protein 4 [K08745; EC 6.2.1.-]
- SLC27A1 (103920854): long-chain fatty acid transport protein 1 [K08745; EC 6.2.1.-]
- JUP (103919500): junction plakoglobin [K10056]
- ELOVL1 (103925171): elongation of very long chain fatty acids protein 1 [K10247; EC 2.3.1.199]
- 103917225: elongation of very long chain fatty acids protein 4-like [K10249; EC 2.3.1.199]
- ELOVL4 (103924591): elongation of very long chain fatty acids protein 4 [K10249; EC 2.3.1.199]
- DSP (103919023): desmoplakin [K10381]
- 103924686: dystonin [K10382]
- EVPL (103917433): envoplakin [K10383]
- PPL (103917203): periplakin [K10386]
- PKP1 (103913805): plakophilin 1 [K10387]
- PPP2R3C (103913016): serine/threonine-protein phosphatase 2A regulatory subunit B'' subunit gamma [K11583]
- PPP2R3A (103916924): LOW QUALITY PROTEIN: serine/threonine-protein phosphatase 2A regulatory subunit B'' subunit alpha [K11583]
- PPP2R3B (103923035): serine/threonine-protein phosphatase 2A regulatory subunit B'' subunit beta isoform X1 [K11583]
- PPP2R5C (103920315): serine/threonine-protein phosphatase 2A 56 kDa regulatory subunit gamma isoform isoform X1 [K11584]
- PPP2R5A (103922101): serine/threonine-protein phosphatase 2A 56 kDa regulatory subunit alpha isoform [K11584]
- PPP2R5D (103923099): serine/threonine-protein phosphatase 2A 56 kDa regulatory subunit delta isoform [K11584]
- PPP2R5E (103924237): serine/threonine-protein phosphatase 2A 56 kDa regulatory subunit epsilon isoform isoform X1 [K11584]
- PKP2 (103924392): plakophilin 2 [K12642]
- ABHD5 (103917097): 1-acylglycerol-3-phosphate O-acyltransferase ABHD5 [K13699; EC 2.3.1.51]
- 103925952: patatin-like phospholipase domain-containing protein 1 [K16813; EC 2.3.1.296]
- PNPLA1 (103925953): patatin-like phospholipase domain-containing protein 1 [K16813; EC 2.3.1.296]
- GBA2 (103917687): non-lysosomal glucosylceramidase [K17108; EC 3.2.1.45]
- TCHH (103915879): trichohyalin [K18626]
- S100A7 (103915402): protein S100-A7 [K21128]
- 103915411: protein S100-A7-like [K21128]
- 103915403: protein S100-A4-like [K23761]
- 103915404: protein S100-A4-like [K23761]
- S100A11 (103915865): protein S100-A11 [K23765]
- S100A14 (103914940): protein S100-A14 [K23767]
- S100A16 (103915405): protein S100-A16 [K23768]
- CERS3 (103914771): ceramide synthase 3 [K24622; EC 2.3.1.297, 2.3.1.298]
- KAZN (103918060): kazrin [K28344]
- PKP3 (103925345): plakophilin 3 [K28841]
